Tryptophan metabolism - Dyella terrae
KEGG pathway dta00380
Organism: Dyella terrae (Prokaryotes > Bacteria > other Gammaproteobacteria > Dyella)
Genes are placed on KEGG's reference pathway by orthology. The organism may not use every step.
Class: Metabolism > Amino acid metabolism

Tryptophan metabolism, tryptophan => kynurenine => 2-aminomuconate (module M00038, partly present):
1. L-Tryptophan => L-Formylkynurenine. L-Tryptophan + Oxygen <=> L-Formylkynurenine (R00678, EC 1.13.11.11). Catalysed by tryptophan 2,3-dioxygenase: DYST_02174.
2. L-Formylkynurenine => L-Kynurenine. Reaction R01959. No gene is listed for this step.
3. L-Kynurenine => 3-Hydroxy-L-kynurenine. L-Kynurenine + Oxygen + NADPH + H+ <=> 3-Hydroxy-L-kynurenine + NADP+ + H2O (R01960, EC 1.14.13.9). Catalysed by kynurenine 3-monooxygenase: DYST_04845.
4. 3-Hydroxy-L-kynurenine => 3-Hydroxyanthranilate. 3-Hydroxy-L-kynurenine + H2O <=> 3-Hydroxyanthranilate + L-Alanine (R02668, EC 3.7.1.3). Catalysed by kynureninase: DYST_01667.
5. 3-Hydroxyanthranilate => 2-Amino-3-carboxymuconate semialdehyde. 3-Hydroxyanthranilate + Oxygen <=> 2-Amino-3-carboxymuconate semialdehyde (R02665, EC 1.13.11.6). Catalysed by 3-hydroxyanthranilate 3,4-dioxygenase: DYST_01045.
6. 2-Amino-3-carboxymuconate semialdehyde => 2-Aminomuconate semialdehyde. 2-Amino-3-carboxymuconate semialdehyde <=> 2-Aminomuconate semialdehyde + CO2 (R04323, EC 4.1.1.45). Catalysed by aminocarboxymuconate-semialdehyde decarboxylase: DYST_01665.
7. 2-Aminomuconate semialdehyde => 2-Aminomuconate. 2-Aminomuconate semialdehyde + NAD+ + H2O <=> 2-Aminomuconate + H+ + NADH (R03889, EC 1.2.1.32). Catalysed by aminomuconate-semialdehyde/2-hydroxymuconate-6-semialdehyde dehydrogenase: DYST_01720.

Further reactions:
- 3-Hydroxyanthranilate => Cinnavalininate. 2 3-Hydroxyanthranilate + 4 Oxygen <=> Cinnavalininate + 2 Superoxide + 2 Hydrogen peroxide + 2 H+ (R02670, EC 1.11.1.21, 1.11.1.6). Catalysed by catalase: DYST_01140; catalase-peroxidase: DYST_01554.
- Indole-3-acetaldehyde => Indole-3-acetate. Indole-3-acetaldehyde + NAD+ + H2O <=> Indole-3-acetate + NADH + H+ (R02678, EC 1.2.1.3). Catalysed by aldehyde dehydrogenase (NAD+): DYST_00669, DYST_01095.
- L-Formylkynurenine => Formylanthranilate. L-Formylkynurenine + H2O <=> Formylanthranilate + L-Alanine (R03936, EC 3.7.1.3). Catalysed by kynureninase: DYST_01667.
- L-Kynurenine => Anthranilate. L-Kynurenine + H2O <=> Anthranilate + L-Alanine (R00987, EC 3.7.1.3). Catalysed by kynureninase: DYST_01667.
- 2-Oxoadipate => Glutaryl-CoA. 2-Oxoadipate + CoA + NAD+ <=> Glutaryl-CoA + CO2 + NADH + H+ (R01933, EC 1.2.1.-). Catalysed by dihydrolipoyl dehydrogenase: DYST_03635, DYST_00022; 2-oxoglutarate dehydrogenase E2 component (dihydrolipoamide succinyltransferase): DYST_00023.
- Glutaryl-CoA => Crotonoyl-CoA. Glutaryl-CoA + Electron-transferring flavoprotein <=> Crotonoyl-CoA + Reduced electron-transferring flavoprotein + CO2 (R02488, EC 1.3.8.6). Catalysed by glutaryl-CoA dehydrogenase: DYST_01451.
- Crotonoyl-CoA => (S)-3-Hydroxybutanoyl-CoA. (S)-3-Hydroxybutanoyl-CoA <=> Crotonoyl-CoA + H2O (R03026, EC 4.2.1.17). Catalysed by 3-hydroxyacyl-CoA dehydrogenase / enoyl-CoA hydratase / 3-hydroxybutyryl-CoA epimerase: DYST_00877.
- (S)-3-Hydroxybutanoyl-CoA => Acetoacetyl-CoA. (S)-3-Hydroxybutanoyl-CoA + NAD+ <=> Acetoacetyl-CoA + NADH + H+ (R01975, EC 1.1.1.35). Catalysed by 3-hydroxyacyl-CoA dehydrogenase / enoyl-CoA hydratase / 3-hydroxybutyryl-CoA epimerase: DYST_00877.
- Acetoacetyl-CoA => Acetyl-CoA. 2 Acetyl-CoA <=> CoA + Acetoacetyl-CoA (R00238, EC 2.3.1.9). Catalysed by acetyl-CoA C-acetyltransferase: DYST_01616, DYST_02999, DYST_00464, DYST_01089.
- 2-Aminomuconate => gamma-Oxalocrotonate. 2-Aminomuconate + H2O <=> gamma-Oxalocrotonate + Ammonia (R03887, EC 3.5.99.5). Catalysed by 2-aminomuconate deaminase: DYST_01722.
- 5-Hydroxyindoleacetaldehyde => 5-Hydroxyindoleacetate. 5-Hydroxyindoleacetaldehyde + NAD+ + H2O <=> 5-Hydroxyindoleacetate + H+ + NADH (R04903, EC 1.2.1.3). Catalysed by aldehyde dehydrogenase (NAD+): DYST_00669, DYST_01095.
